Organism: Drosophila melanogaster

Receptors in cell-cell communication lists:
1. lectin-33A: listed by FlyPhoneDB2; other; moderate rank; prediction

Ligand: lectin-21Ca